Base excision repair - Spirillospora sp. NBC_01491
KEGG pathway spiq03410
Organism: Spirillospora sp. NBC_01491 (Prokaryotes > Bacteria > Actinomycetota > Spirillospora)
The steps and any description are KEGG's general ones. This genome's genes are matched to them by orthology.
Class: Genetic Information Processing > Replication and repair

Genes
* nth (OHA34_24460): endonuclease III [K10773; EC 3.2.2.-, 4.2.99.18]
* OHA34_15810: uracil-DNA glycosylase [K03648; EC 3.2.2.27]
* OHA34_33985: uracil-DNA glycosylase [K03648; EC 3.2.2.27]
* OHA34_20605: A/G-specific adenine glycosylase [K03575; EC 3.2.2.31]
* OHA34_00950: DNA-3-methyladenine glycosylase [K03652; EC 3.2.2.21]
* OHA34_23225: Fpg/Nei family DNA glycosylase [K10563; EC 3.2.2.23, 4.2.99.18]
* mutM (OHA34_33015): bifunctional DNA-formamidopyrimidine glycosylase/DNA-(apurinic or apyrimidinic site) lyase [K10563; EC 3.2.2.23, 4.2.99.18]
* OHA34_04535: Fpg/Nei family DNA glycosylase [K05522; EC 3.2.2.-, 4.2.99.18]
* OHA34_34115: DNA glycosylase [K05522; EC 3.2.2.-, 4.2.99.18]
* OHA34_05355: hypothetical protein [K01247; EC 3.2.2.21]
* OHA34_35215: hypothetical protein [K01247; EC 3.2.2.21]
* OHA34_24125: DNA-3-methyladenine glycosylase 2 family protein [K13529; EC 3.2.2.21]
* OHA34_30605: DNA-3-methyladenine glycosylase I [K01246; EC 3.2.2.20]
* mug (OHA34_10990): G/U mismatch-specific DNA glycosylase [K03649; EC 3.2.2.28]
* OHA34_29680: uracil-DNA glycosylase [K21929; EC 3.2.2.27]
* OHA34_24005: deoxyribonuclease IV [K01151; EC 3.1.21.2]
* OHA34_35640: deoxyribonuclease IV [K01151; EC 3.1.21.2]
* polA (OHA34_36755): DNA polymerase I [K02335; EC 2.7.7.7]
* ligA (OHA34_05760): NAD-dependent DNA ligase LigA [K01972; EC 6.5.1.2]
* ligA (OHA34_32485): NAD-dependent DNA ligase LigA [K01972; EC 6.5.1.2]
